CMP-3-deoxy-D-manno-octulosonate biosynthesis in Acinetobacter rudis CIP 110305

Class: Nucleotide-sugar biosynthesis. Proteins placed by automatic annotation (unreviewed entries).

Sub-pathway: CMP-3-deoxy-D-manno-octulosonate from 3-deoxy-D-manno-octulosonate and CTP
Step 1 of 1: 3-deoxy-manno-octulosonate cytidylyltransferase (EC 2.7.7.38). Genes: kdsB (F945_01665, S3N7A0)
  3-deoxy-alpha-D-manno-oct-2-ulosonate + CTP = CMP-3-deoxy-beta-D-manno-octulosonate + diphosphate [RHEA:23448]
